Pathway: Fructose and mannose metabolism - Peptoniphilus sp. ING2-D1G
KEGG pathway ped00051
Organism: Peptoniphilus sp. ING2-D1G (Prokaryotes > Bacteria > other Bacillota > Peptoniphilus)
The steps and any description are KEGG's general ones. This genome's genes are matched to them by orthology.
Class: Metabolism > Carbohydrate metabolism

Reactions:
  D-Fructose 6-phosphate => D-Fructose 1,6-bisphosphate. ATP + D-Fructose 6-phosphate <=> ADP + D-Fructose 1,6-bisphosphate (R00756, EC 2.7.1.11). Catalysed by 6-phosphofructokinase 1: pfkA (ING2D1G_0559).
  D-Fructose 1,6-bisphosphate => D-Fructose 6-phosphate. D-Fructose 1,6-bisphosphate + H2O <=> D-Fructose 6-phosphate + Orthophosphate (R00762, EC 3.1.3.11). Catalysed by fructose-1,6-bisphosphatase II: glpX (ING2D1G_0620).
  D-Fructose 1,6-bisphosphate <=> D-Glyceraldehyde 3-phosphate. D-Fructose 1,6-bisphosphate <=> Glycerone phosphate + D-Glyceraldehyde 3-phosphate (R01068, EC 4.1.2.13). Catalysed by fructose-bisphosphate aldolase, class I: fda (ING2D1G_1307).
  D-Glyceraldehyde 3-phosphate <=> Glycerone phosphate (R01015, EC 5.3.1.1). Catalysed by triosephosphate isomerase (TIM): tpiA (ING2D1G_1184).
  D-Fructose 1-phosphate <=> Glycerone phosphate + D-Glyceraldehyde (R02568, EC 4.1.2.13). Catalysed by fructose-bisphosphate aldolase, class I: fda.
  D-Fructose 1-phosphate => D-Fructose 1,6-bisphosphate. ATP + D-Fructose 1-phosphate <=> ADP + D-Fructose 1,6-bisphosphate (R13203, EC 2.7.1.56). Catalysed by 1-phosphofructokinase: ING2D1G_0634.
  D-Allose 6-phosphate <=> D-Allulose 6-phosphate (R09030, EC 5.3.1.6). Catalysed by ribose 5-phosphate isomerase B: ING2D1G_0498.
